S-adenosylmethioninamine biosynthesis in Stenotrophomonas chelatiphaga

Class: Amine and polyamine biosynthesis. Proteins placed by automatic annotation (unreviewed entries).

Sub-pathway: S-adenosylmethioninamine from S-adenosyl-L-methionine
Step 1 of 1: adenosylmethionine decarboxylase (EC 4.1.1.50). Genes: speD (ABB28_13520, A0A0R0D2Y8)
  S-adenosyl-L-methionine + H(+) = S-adenosyl 3-(methylsulfanyl)propylamine + CO2 [RHEA:15981]
